Purine nucleoside salvage in Geodermatophilus nigrescens

Class: Purine metabolism. Proteins placed by automatic annotation (unreviewed entries).

Member: purine-nucleoside phosphorylase (EC 2.4.2.1). Genes: SAMN05444351_3428 (A0A1M5N809)
  a purine 2'-deoxy-D-ribonucleoside + phosphate = a purine nucleobase + 2-deoxy-alpha-D-ribose 1-phosphate [RHEA:36431]
